Polyunsaturated fatty acid biosynthesis in Poecilia mexicana

Class: Lipid metabolism. Proteins placed by automatic annotation (unreviewed entries).

Member: very-long-chain 3-oxoacyl-CoA synthase (EC 2.3.1.199). Genes: ELOVL5 (A0A3B3YVW7)
  a very-long-chain acyl-CoA + malonyl-CoA + H(+) = a very-long-chain 3-oxoacyl-CoA + CO2 + CoA [RHEA:32727]
  (5Z,8Z,11Z,14Z)-eicosatetraenoyl-CoA + malonyl-CoA + H(+) = (7Z,10Z,13Z,16Z)-3-oxodocosatetraenoyl-CoA + CO2 + CoA [RHEA:36475]
  (9Z)-octadecenoyl-CoA + malonyl-CoA + H(+) = 3-oxo-(11Z)-eicosenoyl-CoA + CO2 + CoA [RHEA:36511]
  (9Z,12Z,15Z)-octadecatrienoyl-CoA + malonyl-CoA + H(+) = (11Z,14Z,17Z)-3-oxoeicosatrienoyl-CoA + CO2 + CoA [RHEA:36523]
  (9Z,12Z)-octadecadienoyl-CoA + malonyl-CoA + H(+) = (11Z,14Z)-3-oxoicosa-11,14-dienoyl-CoA + CO2 + CoA [RHEA:36503]
  (9Z)-hexadecenoyl-CoA + malonyl-CoA + H(+) = 3-oxo-(11Z)-octadecenoyl-CoA + CO2 + CoA [RHEA:39675]
  (6Z,9Z,12Z)-octadecatrienoyl-CoA + malonyl-CoA + H(+) = 3-oxo-(8Z,11Z,14Z)-eicosatrienoyl-CoA + CO2 + CoA [RHEA:35379]
  (6Z,9Z,12Z,15Z)-octadecatetraenoyl-CoA + malonyl-CoA + H(+) = 3-oxo-(8Z,11Z,14Z,17Z)-eicosatetraenoyl-CoA + CO2 + CoA [RHEA:35391]
  (11Z)-octadecenoyl-CoA + malonyl-CoA + H(+) = 3-oxo-(13Z)-eicosenoyl-CoA + CO2 + CoA [RHEA:39679]
Member: acyl-CoA (8-3)-desaturase (EC 1.14.19.44). Genes: ENSPMEG00000000432.1 (A0A3B3X048), ENSPMEG00000020600.1 (A0A3B3XRL7), ENSPMEG00000020643.1 (A0A3B3Z035)
  (8Z,11Z,14Z,17Z)-eicosatetraenoyl-CoA + 2 Fe(II)-[cytochrome b5] + O2 + 2 H(+) = (5Z,8Z,11Z,14Z,17Z)-eicosapentaenoyl-CoA + 2 Fe(III)-[cytochrome b5] + 2 H2O [RHEA:46420]
